CTP biosynthesis via salvage pathway in Clostridium butyricum E4 str. BoNT E BL5262

Class: Pyrimidine metabolism. Proteins placed by automatic annotation (unreviewed entries).

Sub-pathway: CTP from cytidine
Step 1 of 3: uridine/cytidine kinase (EC 2.7.1.48). Genes: udk (CLP_1400, C4IKW7)
  uridine + ATP = UMP + ADP + H(+) [RHEA:16825]
  cytidine + ATP = CMP + ADP + H(+) [RHEA:24674]
